Aromatic Compound degradation in Arsenicibacter rosenii SM 1
Subsystem of EMBL GEMs Arsenicibacter rosenii SM 1, a genome-scale metabolic model of Arsenicibacter rosenii SM 1. It holds 6 reactions and 5 genes.
The model file names no subsystems; reactions are grouped by the subsystem or pathway that their identifiers have in BiGG, VMH, KEGG or MetaCyc, so a group may be only a fragment of its pathway.

- H2O + NAD+ + Benzaldehyde → 2 H+ + NADH + Benzoate in the cytosol. Benzaldehyde dehydrogenase (EC 1.2.1.29), encoded by WP_071504625.1.
- 4 H+ + Succinyl-CoA + Benzoate ⇌ Succinate + Benzoyl-CoA in the cytosol. Succinyl:benzoate CoA transferase, encoded by WP_071504244.1.
- 4-Hydroxybenzoate + Succinyl-CoA ⇌ Succinate + 4 hydroxybenoyl CoA in the cytosol. Succinyl:4-hydroxybenzoate CoA transferase, encoded by WP_071504244.1.
- 6 H+ + 4 hydroxybenoyl CoA + Ferredoxin (reduced form 4:2) → H2O + Benzoyl-CoA + Ferredoxin (oxidized form 4:2) in the cytosol. 4-hydroxybenzoylCoA reducatse, encoded by WP_071502037.1 and WP_071502210.1 and WP_071502211.1.
- Menaquinone 8 [cytosol] + 4-Hydroxy-benzyl alcohol [periplasm] → Menaquinol 8 [cytosol] + 4-Hydroxybenzaldehyde [periplasm]. P-cresol methylhydroxylase / 4-hydroxybenzyl alcohol dehydrogenase(membrane bound, enzyme), no gene assigned.
- H2O + NAD+ + 4-Hydroxybenzaldehyde → 4-Hydroxybenzoate + 2 H+ + NADH in the cytosol. VNDH 2 (EC 1.2.1.64), encoded by WP_071504625.1.